One subsystem of Gut microbiome atlas model msp_0704, a genome-scale metabolic model of unclassified Clostridiales 5 (metagenomic species pangenome msp_0704): 13 reactions.
The model file names no subsystems; reactions are grouped by the subsystem or pathway that their identifiers have in BiGG, VMH, KEGG or MetaCyc, so a group may be only a fragment of its pathway.

1. 5-Aminolevulinate hydro-lyase(adding 5-aminolevulinate and, EC 4.2.1.24
   2 5-Aminolevulinate => 2 H2O + H+ + Porphobilinogen  (cytosol)

2. Porphobilinogen ammonia-lyase (polymerizing), EC 2.5.1.61, 4.3.1.8
   H2O + 4 Porphobilinogen => 4 NH3 + Hydroxymethylbilane  (cytosol)

3. Hydroxymethylbilane hydro-lyase(cyclizing), EC 4.2.1.75
   Hydroxymethylbilane <=> H2O + UroporphyrinogenIII  (cytosol)

4. Protoporphyrin ferro-lyase, EC 4.99.1.1
   Protoporphyrin + Fe2+ => Heme + 2 H+  (cytosol)

5. (S)-4-Amino-5-oxopentanoate 4,5-aminomutase, EC 5.4.3.8
   5-Aminolevulinate <=> L-Glutamate1-semialdehyde  (cytosol)

6. L-glutamate-semialdehyde: NADP+, EC 1.2.1.70
   NADPH + H+ + L-Glutamyl-tRNA-Glu <=> NADP + L-Glutamate1-semialdehyde + tRNA-Glu  (cytosol)

7. L-Glutamate:tRNA(Glu) ligase (AMP-forming), EC 6.1.1.17, 6.1.1.24
   ATP + L-Glutamate + H+ + tRNA-Glu => PPi + AMP + L-Glutamyl-tRNA-Glu  (cytosol)

8. alpha-ribazole 5-phosphate phosphatase, EC 3.1.3.73
   H2O + alpha-Ribazole 5'-phosphate => Phosphate + H+ + alpha-Ribazole  (cytosol)

9. coproporphyrinogen-III:S-adenosyl-L-methionine, EC 1.3.99.22
   2 S-Adenosyl-L-methionine + CoproporphyrinogenIII <=> 2 CO2 + 2 L-Methionine + ProtoporphyrinogenIX + 2 5'-Deoxyadenosine  (cytosol)

10. rxn07586, EC 3.7.1.12
   H+ + Acetaldehyde + Cobalt-precorrin 5B => H2O + Cobalt-precorrin 5  (cytosol)

11. cob(I)alamin adenosyltransferase, EC 2.5.1.17
   ATP + Cbl <=> Calomide + Triphosphate  (cytosol)

12. ATP:cob(I)yrinic acid-a,c-diamide Cobeta-adenosyltransferase, EC 2.5.1.17
   Triphosphate + Adenosyl cobyrinate diamide => ATP + Cob(I)yrinate diamide  (cytosol)

13. ATP:cobinamide Cobeta-adenosyltransferase, EC 2.5.1.17
   Triphosphate + Adenosyl cobinamide => ATP + Cobinamide  (cytosol)

Subsystem: Porphyrin and chlorophyll metabolism